Organism: Utricularia gibba
Source: MapMan bin assignment (PLAZA 5.0)

Subgroup 1 (1):
unitig_748.g8133

Subgroup 2 (1):
unitig_21.g20051

Chaperone (2):
unitig_21.g20760 unitig_22.g5152

Co-chaperone (2):
unitig_19.g30010, unitig_8.g5018

Diphthine methyl ester synthase (1):
unitig_746.g26814

Synthetase (1):
unitig_748.g6990

Diphthine amidation accessory (1):
unitig_37.g12682

MapMan bin: Protein biosynthesis > translation elongation > eEF2 mRNA-translocation factor activity > regulatory eEF2 diphthamide-modification
Identifier: 17.5.2.2
Parent bin: Protein biosynthesis > translation elongation > eEF2 mRNA-translocation factor activity
Child terms with annotated genes: Protein biosynthesis > translation elongation > eEF2 mRNA-translocation factor activity > regulatory eEF2 diphthamide-modification > diphthamide biosynthesis protein (DPH1) (1); Protein biosynthesis > translation elongation > eEF2 mRNA-translocation factor activity > regulatory eEF2 diphthamide-modification > diphthamide biosynthesis protein (DPH2) (1); Protein biosynthesis > translation elongation > eEF2 mRNA-translocation factor activity > regulatory eEF2 diphthamide-modification > diphthamide biosynthesis chaperone (DPH3) (2); Protein biosynthesis > translation elongation > eEF2 mRNA-translocation factor activity > regulatory eEF2 diphthamide-modification > diphthamide biosynthesis co-chaperone (DPH4) (2); Protein biosynthesis > translation elongation > eEF2 mRNA-translocation factor activity > regulatory eEF2 diphthamide-modification > diphthine methyl ester synthase (DPH5) (1); Protein biosynthesis > translation elongation > eEF2 mRNA-translocation factor activity > regulatory eEF2 diphthamide-modification > diphthamide synthetase (DPH6) (1); Protein biosynthesis > translation elongation > eEF2 mRNA-translocation factor activity > regulatory eEF2 diphthamide-modification > diphthine amidation accessory protein (DPH7) (1)
